Tryptophan metabolism - Gallionella capsiferriformans
KEGG pathway gca00380
Organism: Gallionella capsiferriformans (Prokaryotes > Bacteria > Betaproteobacteria > Gallionella)
Derived from the reference map by orthology, which does not show that the pathway is active here.
Class: Metabolism > Amino acid metabolism

[Reactions]
5-Hydroxy-L-tryptophan => Serotonin. 5-Hydroxy-L-tryptophan <=> Serotonin + CO2 (R02701, EC 4.1.1.28). Catalysed by aromatic-L-amino-acid/L-tryptophan decarboxylase: Galf_1039.
L-Tryptophan => Tryptamine. L-Tryptophan <=> Tryptamine + CO2 (R00685, EC 4.1.1.105, 4.1.1.28). Catalysed by aromatic-L-amino-acid/L-tryptophan decarboxylase: Galf_1039.
3-Hydroxyanthranilate => Cinnavalininate. 2 3-Hydroxyanthranilate + 4 Oxygen <=> Cinnavalininate + 2 Superoxide + 2 Hydrogen peroxide + 2 H+ (R02670, EC 1.11.1.21). Catalysed by catalase-peroxidase: Galf_1411.
2-Oxoadipate => Glutaryl-CoA. 2-Oxoadipate + CoA + NAD+ <=> Glutaryl-CoA + CO2 + NADH + H+ (R01933, EC 1.2.1.-). Catalysed by dihydrolipoyl dehydrogenase: Galf_0424; 2-oxoglutarate dehydrogenase E2 component (dihydrolipoamide succinyltransferase): Galf_1338.
5-Hydroxykynurenine => 5-Hydroxykynurenamine. 5-Hydroxykynurenamine + CO2 <=> 5-Hydroxykynurenine (R04909, EC 4.1.1.28). Catalysed by aromatic-L-amino-acid/L-tryptophan decarboxylase: Galf_1039.
